Organism: Haladaptatus litoreus. Proteins placed by automatic annotation (unreviewed entries).

Sub-pathway: 5-aminolevulinate from L-glutamyl-tRNA(Glu)
Step 1 of 2: glutamyl-tRNA reductase (EC 1.2.1.70). Genes: hemA (SAMN05421858_2358, A0A1N7B617)
  (S)-4-amino-5-oxopentanoate + tRNA(Glu) + NADP(+) = L-glutamyl-tRNA(Glu) + NADPH + H(+) [RHEA:12344]
Step 2 of 2: glutamate-1-semialdehyde 2,1-aminomutase (EC 5.4.3.8). Genes: hemL (SAMN05421858_2918, A0A1N7C2E3)
  (S)-4-amino-5-oxopentanoate = 5-aminolevulinate [RHEA:14265]

Sub-pathway: coproporphyrinogen-III from 5-aminolevulinate
Step 1 of 4: porphobilinogen synthase (EC 4.2.1.24). Genes: SAMN05421858_2849 (A0A1N7BYU1)
  2 5-aminolevulinate = porphobilinogen + 2 H2O + H(+) [RHEA:24064]
Step 4 of 4: uroporphyrinogen decarboxylase (EC 4.1.1.37). Genes: hemE (SAMN05421858_3795, A0A1N7DW18)
  uroporphyrinogen III + 4 H(+) = coproporphyrinogen III + 4 CO2 [RHEA:19865]

Pathway: protoporphyrin-IX biosynthesis (porphyrin-containing compound metabolism) in Haladaptatus litoreus.
